A KEGG organism pathway
Organism: Planococcus liqunii (Prokaryotes > Bacteria > Bacilli > Planococcus)
Genes are placed on KEGG's reference pathway by orthology. The organism may not use every step.
Only part of this genome's gene assignments is listed here.

[Reactions]
  3-Hydroxy-3-(4-methylpent-3-en-1-yl)glutaryl-CoA => 7-Methyl-3-oxo-6-octenoyl-CoA. 3-Hydroxy-3-(4-methylpent-3-en-1-yl)glutaryl-CoA <=> 7-Methyl-3-oxo-6-octenoyl-CoA + Acetate (R08090, EC 4.1.3.4). Catalysed by hydroxymethylglutaryl-CoA lyase: QWY22_12305, QWY22_16685.
  7-Methyl-3-oxo-6-octenoyl-CoA => 5-Methylhex-4-enoyl-CoA. 7-Methyl-3-oxo-6-octenoyl-CoA + CoA <=> 5-Methylhex-4-enoyl-CoA + Acetyl-CoA (R08091, EC 2.3.1.16). Catalysed by acetyl-CoA acyltransferase: QWY22_02475, QWY22_06220.
  5-Methyl-3-oxo-4-hexenoyl-CoA => 3-Methylcrotonyl-CoA. 5-Methyl-3-oxo-4-hexenoyl-CoA + CoA <=> 3-Methylcrotonyl-CoA + Acetyl-CoA (R08095, EC 2.3.1.16). Catalysed by acetyl-CoA acyltransferase: QWY22_02475, QWY22_06220.

Name of this pathway: Pinene, camphor and geraniol degradation - Planococcus liqunii
KEGG pathway pliq00907
Class: Metabolism > Metabolism of terpenoids and polyketides
